Clusters of the STRING functional association network
Organism: Sorghum bicolor

CRAL-TRIO lipid binding domain, and Regulation of ketone biosynthetic process: A0A194YGL3, A0A194YMH9, A0A194YSQ9, A0A1B6P9R4, A0A1B6PCG4, A0A1B6Q4M4, A0A1B6Q5K8, A0A1B6QF10, A0A1B6QM64, A0A1B6QND3, A0A1B6QPY4, A0A1B6QQ76, A0A1W0W3K0, A0A1Z5R6D2, A0A1Z5RL78, A0A1Z5RMT9, A0A1Z5S7H4, A0A1Z5SBR2, C5WSQ5_SORBI, C5WSV8_SORBI, C5WV14_SORBI, C5WW24_SORBI, C5WXV8_SORBI, C5X0E5_SORBI, C5X3S2_SORBI, C5X7H6_SORBI, C5XCA9_SORBI, C5XGZ2_SORBI, C5XGZ4_SORBI, C5XHU1_SORBI, C5XLT2_SORBI, C5XRF6_SORBI, C5XTL3_SORBI, C5XYP7_SORBI, C5Y1C2_SORBI, C5YJA5_SORBI, C5YJX2_SORBI, C5YL11_SORBI, C5YS50_SORBI, C5YVC5_SORBI, C5YW82_SORBI, C5YY77_SORBI, C5Z7R9_SORBI
CRAL-TRIO lipid binding domain, and Chaperonin-like RbcX: A0A194YGL3, A0A194YMH9, A0A194YSQ9, A0A1B6PCG4, A0A1B6Q4M4, A0A1B6QF10, A0A1B6QND3, A0A1B6QQ76, A0A1W0W3K0, A0A1Z5R6D2, A0A1Z5SBR2, C5WSQ5_SORBI, C5WSV8_SORBI, C5WV14_SORBI, C5WXV8_SORBI, C5X0E5_SORBI, C5X3S2_SORBI, C5X7H6_SORBI, C5XCA9_SORBI, C5XGZ2_SORBI, C5XGZ4_SORBI, C5XHU1_SORBI, C5XLT2_SORBI, C5XRF6_SORBI, C5XYP7_SORBI, C5Y1C2_SORBI, C5YJA5_SORBI, C5YJX2_SORBI, C5YL11_SORBI, C5YVC5_SORBI, C5YW82_SORBI, C5YY77_SORBI, C5Z7R9_SORBI
CRAL-TRIO lipid binding domain, and Chaperonin-like RbcX: A0A194YGL3, A0A1B6Q4M4, A0A1B6QF10, A0A1B6QND3, A0A1Z5R6D2, A0A1Z5SBR2, C5WSQ5_SORBI, C5WSV8_SORBI, C5WV14_SORBI, C5WXV8_SORBI, C5X0E5_SORBI, C5X3S2_SORBI, C5X7H6_SORBI, C5XGZ2_SORBI, C5XGZ4_SORBI, C5XHU1_SORBI, C5XLT2_SORBI, C5XYP7_SORBI, C5Y1C2_SORBI, C5YJA5_SORBI, C5YL11_SORBI, C5YW82_SORBI, C5Z7R9_SORBI
CRAL-TRIO lipid binding domain: A0A194YGL3, C5WSQ5_SORBI, C5WSV8_SORBI, C5WV14_SORBI, C5X7H6_SORBI, C5XGZ2_SORBI, C5XGZ4_SORBI, C5XHU1_SORBI, C5Y1C2_SORBI, C5YW82_SORBI, C5Z7R9_SORBI
Domain in homologues of a S. cerevisiae phosphatidylinositol transfer protein (Sec14p): A0A194YGL3, C5WSQ5_SORBI, C5WV14_SORBI, C5X7H6_SORBI, C5XHU1_SORBI, C5Z7R9_SORBI
Chaperonin-like RbcX, and GDAP2, macro domain: A0A1B6Q4M4, A0A1B6QF10, A0A1Z5SBR2, C5X0E5_SORBI, C5YL11_SORBI
CRAL/TRIO, N-terminal domain, and Nodulation: A0A194YMH9, A0A194YSQ9, A0A1B6PCG4, A0A1B6QQ76, A0A1W0W3K0, C5XCA9_SORBI, C5XRF6_SORBI, C5YJX2_SORBI, C5YVC5_SORBI, C5YY77_SORBI
Nodulation, and Leucine-rich repeat - CC (cysteine-containing) subfamily: A0A194YSQ9, A0A1B6QQ76, C5XCA9_SORBI, C5XRF6_SORBI, C5YY77_SORBI
Phosphatidylinositol transfer activity, and CND41-like: A0A194YMH9, A0A1B6PCG4, A0A1W0W3K0, C5YJX2_SORBI, C5YVC5_SORBI
Regulation of ketone biosynthetic process, and CRAL/TRIO, N-terminal domain: A0A1B6P9R4, A0A1B6Q5K8, A0A1B6QM64, A0A1B6QPY4, A0A1Z5S7H4, C5WW24_SORBI, C5XTL3_SORBI
Mixed, incl. 1,4-dihydroxy-2-naphthoyl-CoA thioesterase activity, and Negative regulation of plant-type hypersensitive response: A0A1B6QIC6, A0A1W0W106, A0A1Z5R5F6, A0A1Z5RDF6, A0A1Z5S594, C5X8V6_SORBI, C5XPE7_SORBI, C5Y3H8_SORBI, C5YUD6_SORBI, C5YZK8_SORBI
Mixed, incl. 1,4-dihydroxy-2-naphthoyl-CoA thioesterase activity, and AKT phosphorylates targets in the cytosol: A0A1B6QIC6, A0A1W0W106, A0A1Z5RDF6, C5XPE7_SORBI, C5YZK8_SORBI
Zinc finger binding to DNA consensus sequence [AT]GATA[AG]: A0A194YNP7, A0A194YSE8, A0A1B6P6L4, A0A1B6PBM5, A0A1B6Q3G9, A0A1B6Q548, A0A1B6QID8, A0A1B6QIV8, A0A1B6QKH5, A0A1Z5R5Z9, A0A1Z5RH04, C5WTZ1_SORBI, C5XGI0_SORBI, C5YD07_SORBI, C5YWE1_SORBI
Zinc finger binding to DNA consensus sequence [AT]GATA[AG]: A0A194YNP7, A0A1Z5R5Z9, A0A1Z5RH04, C5XGI0_SORBI, C5YD07_SORBI, C5YWE1_SORBI
Zinc finger binding to DNA consensus sequence [AT]GATA[AG]: A0A194YSE8, A0A1B6P6L4, A0A1B6PBM5, A0A1B6Q3G9, C5WTZ1_SORBI
Mixed, incl. Proton-coupled neutral amino acid transporters, and Secondary active sulfate transmembrane transporter activity: A0A194YI31, A0A194YPB8, A0A1B6PTQ0, A0A1B6Q0R1, A0A1B6Q5R5, A0A1B6Q5Y2, A0A1W0W0S4, A0A1W0W288, A0A1W0W624, A0A1Z5RAH8, A0A1Z5REZ1, A0A1Z5RNQ2, A0A1Z5S3X7, C5WV51_SORBI, C5XDF6_SORBI, C5XDI1_SORBI, C5XT54_SORBI, C5XWN0_SORBI, C5XY64_SORBI, C5Y1B3_SORBI, C5Y9F2_SORBI, C5YBS4_SORBI, C5YE08_SORBI, C5YK90_SORBI, C5Z372_SORBI, C5Z3V9_SORBI, C5Z6A3_SORBI, C5Z904_SORBI
Mixed, incl. Secondary active sulfate transmembrane transporter activity, and Pirin: A0A194YI31, A0A194YPB8, A0A1B6PTQ0, A0A1B6Q5R5, A0A1W0W0S4, A0A1W0W288, A0A1W0W624, A0A1Z5RAH8, A0A1Z5S3X7, C5WV51_SORBI, C5XDF6_SORBI, C5XDI1_SORBI, C5Y9F2_SORBI, C5YK90_SORBI, C5Z3V9_SORBI, C5Z6A3_SORBI, C5Z904_SORBI
Mixed, incl. Secondary active sulfate transmembrane transporter activity, and Proton-coupled neutral amino acid transporters: A0A194YI31, A0A194YPB8, A0A1B6PTQ0, A0A1B6Q5R5, A0A1W0W624, A0A1Z5RAH8, C5WV51_SORBI, C5XDF6_SORBI, C5XDI1_SORBI, C5Y9F2_SORBI, C5Z3V9_SORBI, C5Z6A3_SORBI
Sulphate anion transporter, conserved site, and Tryptophan/tyrosine permease family: A0A194YPB8, A0A1B6Q5R5, A0A1W0W624, A0A1Z5RAH8, C5Z3V9_SORBI, C5Z6A3_SORBI
Pirin, and Extradiol aromatic ring-opening dioxygenase, DODA-type: A0A1W0W0S4, A0A1W0W288, A0A1Z5S3X7, C5YK90_SORBI, C5Z904_SORBI
Mixed, incl. Proton-coupled neutral amino acid transporters, and Regulation of ketone biosynthetic process: A0A1B6Q0R1, A0A1B6Q5Y2, A0A1Z5REZ1, A0A1Z5RNQ2, C5XT54_SORBI, C5XWN0_SORBI, C5XY64_SORBI, C5Y1B3_SORBI, C5YBS4_SORBI, C5YE08_SORBI, C5Z372_SORBI
Proton-coupled neutral amino acid transporters, and Regulation of ketone biosynthetic process: A0A1Z5REZ1, A0A1Z5RNQ2, C5XT54_SORBI, C5XWN0_SORBI, C5XY64_SORBI, C5YE08_SORBI
Mixed, incl. GTP phosphohydrolase activity, and Serine incorporator (Serinc): A0A194YSW7, A0A1B6P8Q8, A0A1B6PIM9, A0A1B6PJE0, A0A1B6PKW7, A0A1B6PPA0, A0A1B6PT61, A0A1B6Q811, A0A1B6Q850, A0A1B6QAX6, A0A1B6QE73, A0A1B6QMF0, A0A1B6QPH3, A0A1Z5R268, A0A1Z5R526, A0A1Z5RBH6, A0A1Z5RG21, A0A1Z5RG66, A0A1Z5RG95, A0A1Z5RGY5, A0A1Z5RHS8, A0A1Z5RJE1, A0A1Z5RJF9, A0A1Z5RK61, A0A1Z5RLA3, A0A1Z5S5I5, A0A1Z5S6D1, A0A1Z5SBT1, C5WPI1_SORBI, C5WR28_SORBI, C5WTI0_SORBI, C5WVB3_SORBI, C5X189_SORBI, C5X3U2_SORBI, C5X4J2_SORBI, C5X5P1_SORBI, C5X684_SORBI, C5X783_SORBI, C5X8K1_SORBI, C5XLX8_SORBI, C5XR82_SORBI, C5XUD6_SORBI, C5XWF9_SORBI, C5Y0B8_SORBI, C5Y1P6_SORBI, C5Y3L8_SORBI, C5Y876_SORBI, C5YBS9_SORBI, C5YBV5_SORBI, C5YHQ5_SORBI, C5YI96_SORBI, C5YR30_SORBI, C5YV26_SORBI, C5YZC4_SORBI, C5Z1L3_SORBI, C5Z445_SORBI, C5Z8V2_SORBI
Mixed, incl. GTP phosphohydrolase activity, and Serine incorporator (Serinc): A0A1B6P8Q8, A0A1B6PJE0, A0A1B6PKW7, A0A1B6PPA0, A0A1B6PT61, A0A1B6Q850, A0A1B6QMF0, A0A1B6QPH3, A0A1Z5R526, A0A1Z5RBH6, A0A1Z5RG21, A0A1Z5RG95, A0A1Z5RGY5, A0A1Z5RHS8, A0A1Z5RJE1, A0A1Z5RJF9, A0A1Z5RK61, A0A1Z5RLA3, C5WPI1_SORBI, C5WR28_SORBI, C5WVB3_SORBI, C5X189_SORBI, C5X3U2_SORBI, C5X4J2_SORBI, C5X5P1_SORBI, C5X684_SORBI, C5X783_SORBI, C5X8K1_SORBI, C5XLX8_SORBI, C5XUD6_SORBI, C5XWF9_SORBI, C5Y0B8_SORBI, C5Y1P6_SORBI, C5Y3L8_SORBI, C5Y876_SORBI, C5YBS9_SORBI, C5YBV5_SORBI, C5YHQ5_SORBI, C5YI96_SORBI, C5YR30_SORBI, C5YV26_SORBI, C5YZC4_SORBI, C5Z1L3_SORBI, C5Z445_SORBI, C5Z8V2_SORBI
Mixed, incl. GTP phosphohydrolase activity, and Serine incorporator (Serinc): A0A1B6PJE0, A0A1B6PKW7, A0A1B6PPA0, A0A1B6PT61, A0A1B6Q850, A0A1B6QMF0, A0A1B6QPH3, A0A1Z5R526, A0A1Z5RBH6, A0A1Z5RG21, A0A1Z5RG95, A0A1Z5RGY5, A0A1Z5RHS8, A0A1Z5RLA3, C5WVB3_SORBI, C5X3U2_SORBI, C5X4J2_SORBI, C5X5P1_SORBI, C5XUD6_SORBI, C5XWF9_SORBI, C5Y0B8_SORBI, C5Y1P6_SORBI, C5Y3L8_SORBI, C5YBS9_SORBI, C5YBV5_SORBI, C5YHQ5_SORBI, C5YI96_SORBI, C5YR30_SORBI, C5YV26_SORBI, C5YZC4_SORBI, C5Z1L3_SORBI
Mixed, incl. GTP phosphohydrolase activity, and Lipid binding protein BPI/LBP: A0A1B6PKW7, A0A1B6PPA0, A0A1B6PT61, A0A1B6Q850, A0A1B6QMF0, A0A1B6QPH3, A0A1Z5R526, A0A1Z5RG95, A0A1Z5RHS8, A0A1Z5RLA3, C5WVB3_SORBI, C5X3U2_SORBI, C5X5P1_SORBI, C5XUD6_SORBI, C5XWF9_SORBI, C5Y1P6_SORBI, C5Y3L8_SORBI, C5YR30_SORBI, C5YZC4_SORBI, C5Z1L3_SORBI
GTP phosphohydrolase activity, and Serine incorporator (Serinc): A0A1B6QMF0, A0A1Z5R526, A0A1Z5RG95, A0A1Z5RHS8, A0A1Z5RLA3, C5WVB3_SORBI, C5X5P1_SORBI, C5XUD6_SORBI, C5Y1P6_SORBI, C5Y3L8_SORBI, C5YR30_SORBI, C5YZC4_SORBI, C5Z1L3_SORBI
Serine incorporator (Serinc), and Lipid binding protein BPI/LBP: A0A1B6QMF0, C5WVB3_SORBI, C5XUD6_SORBI, C5Y3L8_SORBI, C5Z1L3_SORBI
GTP phosphohydrolase activity: A0A1Z5RG95, A0A1Z5RHS8, A0A1Z5RLA3, C5X5P1_SORBI, C5YR30_SORBI, C5YZC4_SORBI
Lipid binding protein BPI/LBP, and SPARK domain: A0A1B6PKW7, A0A1B6PPA0, A0A1B6PT61, A0A1B6Q850, C5X3U2_SORBI
Mixed, incl. Serine incorporator (Serinc), and Thaumatin, conserved site: A0A1Z5RBH6, A0A1Z5RG21, A0A1Z5RGY5, C5X4J2_SORBI, C5Y0B8_SORBI, C5YBS9_SORBI, C5YBV5_SORBI, C5YHQ5_SORBI, C5YI96_SORBI, C5YV26_SORBI
Mixed, incl. Serine incorporator (Serinc), and Phenylcoumaran benzylic ether reductase-like: C5X4J2_SORBI, C5Y0B8_SORBI, C5YBV5_SORBI, C5YI96_SORBI, C5YV26_SORBI
Chaperonin-mediated protein folding, and Prefoldin subunit: A0A1B6Q7Y8, A0A1B6QAV2, A0A1Z5R6Y0, A0A1Z5R949, C5WS57_SORBI, C5WTN6_SORBI, C5WXH7_SORBI, C5X0Z6_SORBI, C5X6A0_SORBI, C5X7Z0_SORBI, C5XD68_SORBI, C5XFR5_SORBI, C5XMK8_SORBI, C5XP67_SORBI, C5XUD0_SORBI, C5XVC9_SORBI, C5XZ05_SORBI, C5Y120_SORBI, C5Y4T1_SORBI, C5Y4Y9_SORBI, C5YPT7_SORBI, C5YQK7_SORBI, C5Z4P5_SORBI
Mixed, incl. Domain of unknown function DUF629, and Probable inactive purple acid phosphatase 14/16/28/29: A0A1B6P8Q8, A0A1Z5RJE1, A0A1Z5RK61, C5WPI1_SORBI, C5WR28_SORBI, C5X189_SORBI, C5X684_SORBI, C5X783_SORBI, C5X8K1_SORBI, C5XLX8_SORBI, C5Y876_SORBI, C5Z445_SORBI, C5Z8V2_SORBI
Probable inactive purple acid phosphatase 14/16/28/29, and Choline transporter-like: C5WR28_SORBI, C5X684_SORBI, C5X783_SORBI, C5XLX8_SORBI, C5Z8V2_SORBI
Domain of unknown function DUF629, and Dolichol-linked oligosaccharide biosynthetic process: A0A1Z5RJE1, A0A1Z5RK61, C5WPI1_SORBI, C5X8K1_SORBI, C5Y876_SORBI
Chaperonin-containing T-complex: A0A1Z5R6Y0, C5WTN6_SORBI, C5X0Z6_SORBI, C5X6A0_SORBI, C5X7Z0_SORBI, C5XFR5_SORBI, C5XP67_SORBI, C5XUD0_SORBI, C5XVC9_SORBI, C5Y4Y9_SORBI, C5Z4P5_SORBI
Magnesium transporter MRS2-like, and Plant non-specific lipid-transfer protein/Par allergen: A0A1B6QAX6, A0A1Z5S5I5, A0A1Z5S6D1, A0A1Z5SBT1, C5WTI0_SORBI
VWA / Hh  protein intein-like: A0A194YLR3, A0A1W0W7X9, A0A1Z5R8A4, A0A1Z5S7G3, A0A1Z5SBG0, A0A1Z5SBR3, C5WYV1_SORBI, C5WZD8_SORBI, C5WZE3_SORBI, C5YBP8_SORBI, C5Z3C8_SORBI
VWA / Hh  protein intein-like: A0A194YLR3, A0A1Z5S7G3, C5WZD8_SORBI, C5WZE3_SORBI, C5YBP8_SORBI, C5Z3C8_SORBI
